Pentose phosphate pathway in Campylobacter lari RM2100
Subsystem of AGORA2 Campylobacter lari RM2100, a genome-scale metabolic model of Campylobacter lari RM2100, version 2.01. It holds 8 reactions and 7 genes.

1. Sedoheptulose 1,7-bisphosphate D-glyceraldehyde-3-phosphate-lyase, EC 4.1.2.13
   Sedoheptulose 1,7-bisphosphate <-> Dihydroxyacetone phosphate + D-Erythrose 4-phosphate  (cytosol)
   Genes: g.726.peg.1438

2. Transaldolase, EC 2.2.1.2
   Glyceraldehyde 3-phosphate + Sedoheptulose 7-phosphate <-> D-Erythrose 4-phosphate + D-Fructose 6-phosphate  (cytosol)
   Genes: 306263.5.1352_41.peg

3. Transketolase, EC 2.2.1.1
   D-Erythrose 4-phosphate + D-xylulose 5-phosphate(2-) <-> D-Fructose 6-phosphate + Glyceraldehyde 3-phosphate  (cytosol)
   Genes: 306263.5.116_42.peg

4. Transketolase, EC 2.2.1.1
   alpha-D-Ribose 5-phosphate + D-xylulose 5-phosphate(2-) <-> Glyceraldehyde 3-phosphate + Sedoheptulose 7-phosphate  (cytosol)
   Genes: 306263.5.116_42.peg

5. Phosphoribosylpyrophosphate Synthetase, EC 2.7.6.1
   ATP + alpha-D-Ribose 5-phosphate <-> AMP + proton + 5-Phospho-alpha-D-ribose 1-diphosphate  (cytosol)
   Genes: g.726.peg.417

6. D-Ribulokinase, EC 2.7.1.47
   ATP + D-ribulose -> ADP + proton + D-ribulose 5-phosphate(2-)  (cytosol)
   Genes: g.726.peg.917

7. Ribulose 5-Phosphate 3-Epimerase, EC 5.1.3.1
   D-ribulose 5-phosphate(2-) <-> D-xylulose 5-phosphate(2-)  (cytosol)
   Genes: g.726.peg.926

8. Ribose-5-Phosphate Isomerase, EC 5.3.1.6
   alpha-D-Ribose 5-phosphate <-> D-ribulose 5-phosphate(2-)  (cytosol)
   Genes: 306263.5.662_40.peg